AGORA2 Alcaligenes faecalis NBIB 017: NAD metabolism
Organism: Alcaligenes faecalis NBIB 017
13 reactions and 11 genes.

1. L-aspartate oxidase, EC 1.4.3.16
   L-aspartate + H2O + O2 -> Hydrogen peroxide + Ammonium + Oxaloacetate  (cytosol)
   Genes: Alcaligenes_faecalis_NBIB_017__.RAST.CDS.1751

2. L-aspartate oxidase, EC 1.4.3.16
   L-aspartate + Fumarate -> H+ + Iminoaspartate + Succinate  (cytosol)

3. quinolinate synthase, EC 4.1.99.-
   Dihydroxyacetone phosphate + Iminoaspartate -> 2 H2O + phosphate + quinolinate(2-)  (cytosol)
   Genes: Alcaligenes_faecalis_NBIB_017__.RAST.CDS.1750

4. Nicotinate-Nucleotide Diphosphorylase (Carboxylating), EC 2.4.2.19
   2 H+ + 5-Phospho-alpha-D-ribose 1-diphosphate + quinolinate(2-) -> CO2 + Nicotinate D-ribonucleotide + Diphosphate  (cytosol)
   Genes: Alcaligenes_faecalis_NBIB_017__.RAST.CDS.3650

5. Nicotinate-Nucleotide Adenylyltransferase, EC 2.7.7.1, 2.7.7.18
   ATP + H+ + Nicotinate D-ribonucleotide -> Deamino-NAD+ + Diphosphate  (cytosol)
   Genes: Alcaligenes_faecalis_NBIB_017__.RAST.CDS.3726

6. NAD synthase (nh3), EC 6.3.1.5, 6.3.5.1
   ATP + Deamino-NAD+ + Ammonium -> AMP + H+ + NAD+ + Diphosphate  (cytosol)
   Genes: Alcaligenes_faecalis_NBIB_017__.RAST.CDS.2295

7. Nicotinate-nucleotide dimethylbenzimidazole phosphoribosyltransferase, EC 2.4.2.21
   5,6-Dimethylbenzimidazole + Nicotinate D-ribonucleotide -> N1-(5-Phospho-alpha-D-ribosyl)-5,6-dimethylbenzimidazole + H+ + Nicotinate  (cytosol)

8. NAPRTase, EC 2.4.2.11
   H+ + Nicotinate + 5-Phospho-alpha-D-ribose 1-diphosphate -> Nicotinate D-ribonucleotide + Diphosphate  (cytosol)
   Genes: Alcaligenes_faecalis_NBIB_017__.RAST.CDS.2823

9. Nicotinate D-Ribonucleotide Phosphohydrolase, EC 3.1.3.-, 3.1.3.5
   H2O + Nicotinate D-ribonucleotide -> Nicotinate D-ribonucleoside + phosphate  (cytosol)
   Genes: Alcaligenes_faecalis_NBIB_017__.RAST.CDS.3420

10. L-aspartate oxidase, EC 1.4.3.16
   L-aspartate + O2 -> Hydrogen peroxide + H+ + Iminoaspartate  (cytosol)
   Genes: Alcaligenes_faecalis_NBIB_017__.RAST.CDS.1751

11. NAD Kinase, EC 2.7.1.23
   ATP + NAD+ -> ADP + H+ + NADP+  (cytosol)
   Genes: Alcaligenes_faecalis_NBIB_017__.RAST.CDS.2661

12. NAD kinase (dTTP), EC 2.7.1.23
   dTTP + NAD+ -> dTDP + H+ + NADP+  (cytosol)
   Genes: Alcaligenes_faecalis_NBIB_017__.RAST.CDS.2661

13. NAD(P) transhydrogenase (B-specific), EC 1.6.1.1
   NAD+ + NADPH <-> NADH + NADP+  (cytosol)
   Genes: (Alcaligenes_faecalis_NBIB_017__.RAST.CDS.1426 or Alcaligenes_faecalis_NBIB_017__.RAST.CDS.1425) or Alcaligenes_faecalis_NBIB_017__.RAST.CDS.1427

Genes: Alcaligenes_faecalis_NBIB_017__.RAST.CDS.1751, Alcaligenes_faecalis_NBIB_017__.RAST.CDS.2661, Alcaligenes_faecalis_NBIB_017__.RAST.CDS.2295, Alcaligenes_faecalis_NBIB_017__.RAST.CDS.2823, Alcaligenes_faecalis_NBIB_017__.RAST.CDS.3726, Alcaligenes_faecalis_NBIB_017__.RAST.CDS.3650, Alcaligenes_faecalis_NBIB_017__.RAST.CDS.3420, Alcaligenes_faecalis_NBIB_017__.RAST.CDS.1750, Alcaligenes_faecalis_NBIB_017__.RAST.CDS.1426, Alcaligenes_faecalis_NBIB_017__.RAST.CDS.1425, Alcaligenes_faecalis_NBIB_017__.RAST.CDS.1427